# Pantothenate and CoA biosynthesis - Bermanella marisrubri
KEGG pathway bmar00770
Organism: Bermanella marisrubri (Prokaryotes > Bacteria > other Gammaproteobacteria > Bermanella)
The steps and any description are KEGG's general ones. This genome's genes are matched to them by orthology.
Only part of this genome's gene assignments is listed here.
Class: Metabolism > Metabolism of cofactors and vitamins

Pantothenate biosynthesis, valine/L-aspartate => pantothenate (module M00119, complete in this genome):
1. L-Valine <=> 3-Methyl-2-oxobutanoic acid. L-Valine + 2-Oxoglutarate <=> 3-Methyl-2-oxobutanoic acid + L-Glutamate (R01214, EC 2.6.1.42). Catalysed by branched-chain amino acid aminotransferase: HF888_15475.
2. 3-Methyl-2-oxobutanoic acid => 2-Dehydropantoate. 5,10-Methylenetetrahydrofolate + 3-Methyl-2-oxobutanoic acid + H2O <=> Tetrahydrofolate + 2-Dehydropantoate (R01226, EC 2.1.2.11). Catalysed by 3-methyl-2-oxobutanoate hydroxymethyltransferase: panB (HF888_01780).
3. 2-Dehydropantoate <=> (R)-Pantoate. (R)-Pantoate + NADP+ <=> 2-Dehydropantoate + NADPH + H+ (R02472, EC 1.1.1.169). Catalysed by 2-dehydropantoate 2-reductase: HF888_04265, HF888_14945.
4. New starting compound: L-Aspartate => beta-Alanine. L-Aspartate <=> beta-Alanine + CO2 (R00489, EC 4.1.1.11). Catalysed by aspartate 1-decarboxylase: HF888_01770.
5. (R)-Pantoate + beta-Alanine => Pantothenate. ATP + (R)-Pantoate + beta-Alanine <=> AMP + Diphosphate + Pantothenate (R02473, EC 6.3.2.1). Catalysed by pantoate--beta-alanine ligase: HF888_01775.

Coenzyme A biosynthesis, pantothenate => CoA (module M00120, complete in this genome):
1. Pantothenate => D-4'-Phosphopantothenate. ATP + Pantothenate <=> ADP + D-4'-Phosphopantothenate (R03018, EC 2.7.1.33). Catalysed by type III pantothenate kinase: HF888_14590.
2. D-4'-Phosphopantothenate => (R)-4'-Phosphopantothenoyl-L-cysteine. CTP + D-4'-Phosphopantothenate + L-Cysteine <=> CMP + Diphosphate + (R)-4'-Phosphopantothenoyl-L-cysteine (R04231, EC 6.3.2.5). Catalysed by phosphopantothenoylcysteine decarboxylase / phosphopantothenate---cysteine ligase: coaBC (HF888_01205).
3. (R)-4'-Phosphopantothenoyl-L-cysteine => Pantetheine 4'-phosphate. (R)-4'-Phosphopantothenoyl-L-cysteine <=> Pantetheine 4'-phosphate + CO2 (R03269, EC 4.1.1.36). Catalysed by phosphopantothenoylcysteine decarboxylase / phosphopantothenate---cysteine ligase: coaBC.
4. Pantetheine 4'-phosphate <=> Dephospho-CoA. ATP + Pantetheine 4'-phosphate <=> Diphosphate + Dephospho-CoA (R03035, EC 2.7.7.3). Catalysed by pantetheine-phosphate adenylyltransferase: coaD (HF888_00920).
5. Dephospho-CoA => CoA. ATP + Dephospho-CoA <=> ADP + CoA (R00130, EC 2.7.1.24). Catalysed by dephospho-CoA kinase: HF888_13015.

Further reactions:
* Pantetheine 4'-phosphate <=> Dephospho-CoA. Dephospho-CoA + H2O <=> Pantetheine 4'-phosphate + AMP (R03036, EC 3.6.1.9). Catalysed by nucleoside triphosphate diphosphatase: mazG (HF888_04935).
* CoA + Apo-[acyl-carrier protein] => Acyl-carrier protein + Adenosine 3',5'-bisphosphate. CoA + Apo-[acyl-carrier protein] <=> Adenosine 3',5'-bisphosphate + Acyl-carrier protein (R01625, EC 2.7.8.7). Catalysed by holo-[acyl-carrier protein] synthase: HF888_04910, acpS (HF888_13440).
* Pyruvate => (S)-2-Acetolactate. (S)-2-Acetolactate + CO2 <=> 2 Pyruvate (R00226, EC 2.2.1.6). Catalysed by acetolactate synthase I/II/III large subunit: HF888_12415; acetolactate synthase I/III small subunit: ilvN (HF888_12410).
* (S)-2-Acetolactate => (R)-2,3-Dihydroxy-3-methylbutanoate. (R)-2,3-Dihydroxy-3-methylbutanoate + NADP+ <=> (S)-2-Acetolactate + NADPH + H+ (R04439, EC 1.1.1.86). Catalysed by ketol-acid reductoisomerase: ilvC (HF888_02790).
* (R)-2,3-Dihydroxy-3-methylbutanoate => 3-Methyl-2-oxobutanoic acid. (R)-2,3-Dihydroxy-3-methylbutanoate <=> 3-Methyl-2-oxobutanoic acid + H2O (R04441, EC 4.2.1.9). Catalysed by dihydroxy-acid dehydratase: ilvD (HF888_15635).
* Pantetheine => Pantetheine 4'-phosphate. ATP + Pantetheine <=> ADP + Pantetheine 4'-phosphate (R02971, EC 2.7.1.33). Catalysed by type III pantothenate kinase: HF888_14590.
* N-((R)-Pantothenoyl)-L-cysteine => (R)-4'-Phosphopantothenoyl-L-cysteine. ATP + N-((R)-Pantothenoyl)-L-cysteine <=> ADP + (R)-4'-Phosphopantothenoyl-L-cysteine (R04391, EC 2.7.1.33). Catalysed by type III pantothenate kinase: HF888_14590.

Modules complete in this genome:
* Valine/isoleucine biosynthesis, pyruvate => valine / 2-oxobutanoate => isoleucine (M00019)
* Pantothenate biosynthesis, valine/L-aspartate => pantothenate (M00119)
* Coenzyme A biosynthesis, pantothenate => CoA (M00120)
